# Araip.FB29M targets

Organism: Arachis ipaensis
Source: PlantRegMap
Method: promoter motif matches that lie in conserved elements or pass the FunTFBS conservation filter

Targets with a functional binding site (FunTFBS) (56):
Araip.0BU95, Araip.119W8, Araip.13JEH, Araip.1G9E6, Araip.2HD3N, Araip.310T2, Araip.4YS5X, Araip.504QE, Araip.6L19K, Araip.75J5S, Araip.7B62E, Araip.8LI4K, Araip.9D8PC, Araip.A6M6K, Araip.BLV6P, Araip.BP9MY, Araip.BU3C8, Araip.C87D1, Araip.DAU70, Araip.DF1HE, Araip.E55NH, Araip.E6Q2M, Araip.EA0AH, Araip.EC2BK, Araip.EM2AJ,
Araip.F5HRN, Araip.F7QE5, Araip.FJ0ZG, Araip.G0RMK, Araip.I6LH9, Araip.IV2RH, Araip.JUM79, Araip.K1YWU, Araip.K3B2C, Araip.KYS53, Araip.LL92K, Araip.LWU02, Araip.ND5JM, Araip.PC1NJ, Araip.Q2JJX, Araip.QG9WY, Araip.SPI6Z, Araip.SV52G, Araip.T4VSS, Araip.U7Z3T, Araip.V1MAW, Araip.VC3BC, Araip.VC6AK, Araip.X1F4V, Araip.X3G2J,
Araip.YAU7R, Araip.YQ2F8, Araip.ZDG59, Araip.ZH9N0, Araip.ZP5MJ, Araip.ZX87X

Targets with a motif in a conserved element (215):
Araip.286RN Araip.X37CH Araip.4SP6L Araip.MW77J Araip.99N3X Araip.43FZ8 Araip.A7VDE Araip.3HN76 Araip.X6JFG Araip.05GPA Araip.6Y0IQ Araip.CXE1G Araip.23746 Araip.LP5BY Araip.A4D41 Araip.6K2ZY Araip.UW3VD Araip.P7WZJ Araip.S3PA3 Araip.9X99T Araip.U4I2N Araip.UH4B0 Araip.79WPQ Araip.693AI Araip.33JGW
Araip.HLG7R Araip.28KZQ Araip.U6C0X Araip.V9T5D Araip.BG7KI Araip.SM231 Araip.EU966 Araip.ECK9H Araip.K6V7T Araip.9GV3W Araip.U02WH Araip.S48NG Araip.Z8E25 Araip.JS9E0 Araip.0JX3G Araip.BLF65 Araip.8AW0A Araip.IM0DR Araip.L7IDG Araip.V5W4F Araip.V7S5F Araip.9NJ9P Araip.C1GGI Araip.183TE Araip.ET1VS
Araip.8L58D Araip.W7HYQ Araip.3S7IY Araip.A8S33 Araip.Z604R Araip.84K6K Araip.6M1QI Araip.T88CG Araip.F8YSM Araip.SP2PF Araip.TW0D4 Araip.VE967 Araip.E2PG2 Araip.3MW2J Araip.H5KZZ Araip.CBT0Y Araip.FGX0V Araip.WF9GZ Araip.UXJ8R Araip.8R33D Araip.NQV2I Araip.7TS14 Araip.SQN3B Araip.KVQ8U Araip.QE1HM
Araip.4F18W Araip.86MBH Araip.PD70Q Araip.0I2ZI Araip.YQR4C Araip.CS3DH Araip.70JIC Araip.RRZ2A Araip.2Z47W Araip.08H2V Araip.57L7Q Araip.BP5EC Araip.H6PQ4 Araip.RZ756 Araip.FGS23 Araip.SQ0UU Araip.57R3H Araip.HI4H2 Araip.HZA1U Araip.MML9E Araip.P4GTD Araip.2A6VZ Araip.4Z1TH Araip.V0C5X Araip.VQ20S
Araip.8466X Araip.5804B Araip.JJS9H Araip.Q10CZ Araip.54HF7 Araip.UT46I Araip.NNQ61 Araip.NYY6P Araip.E9YXS Araip.MJR24 Araip.5EZ9V Araip.Z1N03 Araip.G0CKI Araip.U6PZK Araip.2Y8GA Araip.L4X0W Araip.IJ811 Araip.Z4EB4 Araip.U07JJ Araip.8P2IP Araip.SD5PB Araip.V3WGE Araip.EW35C Araip.FH7E9 Araip.ATZ24
Araip.FH6KK Araip.9WP3C Araip.M2HVA Araip.JMH5N Araip.CCW4K Araip.043LZ Araip.V9ZNY Araip.1Y2CP Araip.GV4LZ Araip.M95W9 Araip.UBH20 Araip.Y64TL Araip.15F3V Araip.NT1RC Araip.IZ7X4 Araip.GJ5XT Araip.TWG69 Araip.R564Z Araip.Z30L7 Araip.W3GKN Araip.QS5NG Araip.AZ7RZ Araip.0CX4I Araip.817H3 Araip.00FG1
Araip.1P3SC Araip.AZN8Q Araip.85LK8 Araip.SDL5P Araip.92KUS Araip.SCD1W Araip.ILM7Y Araip.B0LEC Araip.MS7L3 Araip.ZS3D5 Araip.ZSM85 Araip.H1WCV Araip.QW0IT Araip.NTR9K Araip.NU1G9 Araip.R4MDA Araip.11N45 Araip.M36DC Araip.S2CW5 Araip.5T3IN Araip.S8FK3 Araip.J3WHP Araip.C94VE Araip.3UD39 Araip.V7D04
Araip.Z0JBJ Araip.T6DD9 Araip.6CZ8C Araip.E99Y9 Araip.WWK4F Araip.R17WG Araip.P00HG Araip.UD2RB Araip.1D5HT Araip.GWR7V Araip.6NZ59 Araip.GA7CT Araip.1K5KM Araip.MSY72 Araip.LUP74 Araip.A5DZ6 Araip.S7RPZ Araip.JG1MS Araip.BIX5A Araip.B0GI7 Araip.SR8Z2 Araip.X476J Araip.R6UDU Araip.238IA Araip.E0NQ0
Araip.T3XQM Araip.XT8UZ Araip.P7IM4 Araip.GHU24 Araip.R4L22 Araip.CF4RY Araip.V7LGD Araip.CN2DB Araip.FYJ9U Araip.U4ZBC Araip.V9EBZ Araip.D6VSK Araip.V0SMJ Araip.29PSV Araip.257YB
